Organism: Helcobacillus massiliensis. Proteins placed by automatic annotation (unreviewed entries).

Sub-pathway: NH(3) and pyruvate from L-alanine
Step 1 of 1: alanine dehydrogenase (EC 1.4.1.1). Genes: FHX50_000567 (A0A839QTY8)
  L-alanine + NAD(+) + H2O = pyruvate + NH4(+) + NADH + H(+) [RHEA:18405]

Pathway: L-alanine degradation via dehydrogenase pathway (amino-acid degradation) in Helcobacillus massiliensis.
